EMBL GEMs Crenothrix polyspora: Glycine and Serine Metabolism
Organism: Crenothrix polyspora
6 reactions and 6 genes.
The model file names no subsystems; reactions are grouped by the subsystem or pathway that their identifiers have in BiGG, VMH, KEGG or MetaCyc, so a group may be only a fragment of its pathway.

1. Glycerate kinase, EC 2.7.1.31
   ATP + (R)-Glycerate -> D-Glycerate 2-phosphate + ADP + H+  (cytosol)
   Genes: WP_087143441.1

2. Phosphoglycerate dehydrogenase, EC 1.1.1.95
   3-Phospho-D-glycerate + NAD+ -> 3-Phosphohydroxypyruvate + H+ + NADH  (cytosol)
   Genes: WP_087142854.1

3. Phosphoserine transaminase, EC 2.6.1.52
   3-Phosphohydroxypyruvate + L-Glutamate -> 2-Oxoglutarate + O-Phospho-L-serine  (cytosol)
   Genes: WP_087142409.1

4. Phosphoserine phosphatase (L-serine), EC 3.1.3.3
   H2O + O-Phospho-L-serine -> Phosphate + L-Serine  (cytosol)
   Genes: WP_087144765.1 or WP_087144903.1

5. Glycine hydroxymethyltransferase, reversible, EC 2.1.2.1
   L-Serine + 5,6,7,8-Tetrahydrofolate <-> Glycine + H2O + 5,10-Methylenetetrahydrofolate  (cytosol)
   Genes: WP_087143442.1

6. Glycine C-acetyltransferase, EC 2.3.1.37
   Acetyl-CoA + Glycine <-> L-2-Amino-3-oxobutanoate + CoA  (cytosol)

Genes: WP_087143442.1, WP_087143441.1, WP_087142854.1, WP_087142409.1, WP_087144765.1, WP_087144903.1